tRNA modification in Sulfitobacter indolifex DSM 14862

Genome GCF_022788655.1 (Alphaproteobacteria); 37 of 67 orthologous groups present.

- DusA, tRNA-dihydrouridine synthase (COG0042; EC 1.3.1.91): DSM14862_RS06875 (WP_050770388.1, 314 aa), DSM14862_RS10145 (WP_050770412.1, 320 aa)
  (1) 5,6-dihydrouridine(20) in tRNA + NADP(+) = uridine(20) in tRNA + NADPH + H(+). (2) 5,6-dihydrouridine(20) in tRNA + NAD(+) = uridine(20) in tRNA + NADH + H(+)
- MiaA, tRNA A37 N6-isopentenylltransferase MiaA (COG0324; EC 2.5.1.75): DSM14862_RS06595 (WP_007120419.1, 296 aa)
  adenosine(37) in tRNA + dimethylallyl diphosphate = N(6)-dimethylallyladenosine(37) in tRNA + diphosphate
- MiaB, tRNA A37 methylthiotransferase MiaB (COG0621; EC 2.8.4.3): DSM14862_RS01010 (WP_007118537.1, 417 aa), DSM14862_RS11525 (WP_007120808.1, 434 aa), DSM14862_RS12090 (WP_007117533.1, 457 aa)
  N(6)-dimethylallyladenosine(37) in tRNA + (sulfur carrier)-SH + AH2 + 2 S-adenosyl-L-methionine = 2-methylsulfanyl-N(6)-dimethylallyladenosine(37) in tRNA + (sulfur carrier)-H + 5'-deoxyadenosine + L-methionine + A + S-adenosyl-L-homocysteine + 2 H(+)
- TsaB, tRNA A37 threonylcarbamoyladenosine modification protein TsaB (COG1214): DSM14862_RS12145 (WP_243254257.1, 196 aa)
- TsaC, tRNA A37 threonylcarbamoyladenosine synthetase subunit TsaC/SUA5/YrdC (COG0009; EC 2.7.7.87): DSM14862_RS03110 (WP_007118955.1, 310 aa)
  L-threonine + hydrogencarbonate + ATP = L-threonylcarbamoyladenylate + diphosphate + H2O
- TsaD, tRNA A37 threonylcarbamoyltransferase TsaD (COG0533; EC 2.3.1.234): DSM14862_RS00550 (WP_007118444.1, 367 aa)
  L-threonylcarbamoyladenylate + adenosine(37) in tRNA = N(6)-L-threonylcarbamoyladenosine(37) in tRNA + AMP + H(+)
- TsaE, tRNA A37 threonylcarbamoyladenosine biosynthesis protein TsaE (COG0802): DSM14862_RS00480 (WP_007118429.1, 157 aa)
- TrmB, tRNA G46 N7-methylase TrmB (COG0220; EC 2.1.1.33): DSM14862_RS11465 (WP_007120796.1, 233 aa)
  guanosine(46) in tRNA + S-adenosyl-L-methionine = N(7)-methylguanosine(46) in tRNA + S-adenosyl-L-homocysteine
- TrmD, tRNA G37 N-methylase TrmD (COG0336; EC 2.1.1.228): DSM14862_RS14690 (WP_208855095.1, 241 aa)
  guanosine(37) in tRNA + S-adenosyl-L-methionine = N(1)-methylguanosine(37) in tRNA + S-adenosyl-L-homocysteine + H(+)
- MnmA, tRNA U34 2-thiouridine synthase MnmA/TrmU, contains the PP-loop ATPase domain (COG0482; EC 2.8.1.13): DSM14862_RS06660 (WP_007120433.1, 380 aa)
  S-sulfanyl-L-cysteinyl-[protein] + uridine(34) in tRNA + AH2 + ATP = 2-thiouridine(34) in tRNA + L-cysteinyl-[protein] + A + AMP + diphosphate + H(+)
- MnmC, tRNA U34 5-methylaminomethyl-2-thiouridine-forming methyltransferase MnmC (COG4121; EC 2.1.1.61): DSM14862_RS15355 (WP_007118194.1, 224 aa)
  5-aminomethyl-2-thiouridine(34) in tRNA + S-adenosyl-L-methionine = 5-methylaminomethyl-2-thiouridine(34) in tRNA + S-adenosyl-L-homocysteine + H(+)
- MnmE, tRNA U34 5-carboxymethylaminomethyl modifying GTPase MnmE/TrmE (COG0486): DSM14862_RS00375 (WP_007118407.1, 428 aa)
- MnmG, tRNA U34 5-carboxymethylaminomethyl modifying enzyme MnmG/GidA (COG0445): DSM14862_RS00370 (WP_208855101.1, 623 aa)
- PcnB, tRNA nucleotidyltransferase/poly(A) polymerase (COG0617; EC 2.7.7.72): DSM14862_RS00270 (WP_113075656.1, 393 aa)
  a tRNA precursor + 2 CTP + ATP = a tRNA with a 3' CCA end + 3 diphosphate
- QueA, S-adenosylmethionine:tRNA-ribosyltransferase-isomerase (queuine synthetase) (COG0809; EC 2.4.99.17): DSM14862_RS08935 (WP_007119933.1, 348 aa)
  7-aminomethyl-7-carbaguanosine(34) in tRNA + S-adenosyl-L-methionine = epoxyqueuosine(34) in tRNA + adenine + L-methionine + 2 H(+)
- QueC, 7-cyano-7-deazaguanine synthase (queuosine biosynthesis) (COG0603; EC 6.3.4.20): DSM14862_RS10290 (WP_007120212.1, 233 aa)
  7-carboxy-7-carbaguanine + NH4(+) + 2 ATP = 7-cyano-7-carbaguanine + 2 AMP + 2 diphosphate + 2 H(+)
- QueD, 6-pyruvoyl-tetrahydropterin synthase (COG0720; EC 4.1.2.50): DSM14862_RS10295 (WP_007120213.1, 117 aa)
  7,8-dihydroneopterin 3'-triphosphate + H2O = 6-carboxy-5,6,7,8-tetrahydropterin + triphosphate + acetaldehyde + 2 H(+)
- QueE, 7-carboxy-7-deazaguanine synthase NrdG/QueE (COG0602; EC:4.3.99.3): DSM14862_RS10300 (WP_007120214.1, 235 aa)
  6-carboxy-5,6,7,8-tetrahydropterin + H(+) = 7-carboxy-7-carbaguanine + NH4(+)
- QueFC, NADPH-dependent 7-cyano-7-deazaguanine reductase QueF, C-terminal domain (COG0780; EC 1.7.1.13): DSM14862_RS10305 (WP_007120215.1, 154 aa)
  7-aminomethyl-7-carbaguanine + 2 NADP(+) = 7-cyano-7-carbaguanine + 2 NADPH + 3 H(+)
- QueG, Epoxyqueuosine reductase QueG (queuosine biosynthesis) (COG1600; EC 1.17.99.6): DSM14862_RS01155 (WP_007118564.1, 348 aa), DSM14862_RS12945 (WP_243254266.1, 1058 aa)
  epoxyqueuosine(34) in tRNA + AH2 = queuosine(34) in tRNA + A + H2O
- SelU, tRNA 2-selenouridine synthase SelU, contains rhodanese domain (COG2603; EC 2.5.1.-): DSM14862_RS15270 (WP_007118177.1, 351 aa)
- SpoU, tRNA G18 (ribose-2'-O)-methylase SpoU (COG0566; EC 2.1.1.34): DSM14862_RS10460 (WP_007120245.1, 258 aa)
  guanosine(18) in tRNA + S-adenosyl-L-methionine = 2'-O-methylguanosine(18) in tRNA + S-adenosyl-L-homocysteine + H(+)
- TadA, tRNA(Arg) A34 adenosine deaminase TadA (COG0590; EC 3.5.4.33): DSM14862_RS04400 (WP_040700955.1, 151 aa)
  adenosine(34) in tRNA + H2O + H(+) = inosine(34) in tRNA + NH4(+)
- RluF, tRNA(Tyr)-35 pseudouridylate synthase RluF (COG1187): DSM14862_RS04395 (WP_007119217.1, 354 aa), DSM14862_RS06930 (WP_007119533.1, 188 aa), DSM14862_RS17605 (WP_007121221.1, 248 aa)
- Tgt, Queuine/archaeosine tRNA-ribosyltransferase (COG0343; EC 2.4.2.29): DSM14862_RS06090 (WP_007120323.1, 375 aa)
  7-aminomethyl-7-carbaguanine + guanosine(34) in tRNA = 7-aminomethyl-7-carbaguanosine(34) in tRNA + guanine
- TilS, tRNA(Ile)-lysidine synthase TilS/MesJ or tRNA-C32 2-thiocytidine synthase TtcA (COG0037; EC 6.3.4.19;EC 2.8.1.-): DSM14862_RS02750 (WP_007118879.1, 284 aa), DSM14862_RS03925 (WP_007119121.1, 423 aa)
  cytidine(34) in tRNA(Ile2) + L-lysine + ATP = lysidine(34) in tRNA(Ile2) + AMP + diphosphate + H(+)
- Trm4, tRNA-C34 or C48 C5-methylase Trm4/Trm9 (COG0144; EC:2.1.1.229;EC 2.1.1.-): DSM14862_RS02145 (WP_007118764.1, 423 aa), DSM14862_RS07105 (WP_007119568.1, 386 aa)
  5-(carboxymethyl)uridine(34) in tRNA + S-adenosyl-L-methionine = 5-(2-methoxy-2-oxoethyl)uridine(34) in tRNA + S-adenosyl-L-homocysteine
- Trm7, tRNA-C32/G34 (ribose-2'-O)-methylase Trm7 (COG0293; EC 2.1.1.205): DSM14862_RS07250 (WP_007119597.1, 241 aa)
  cytidine(32)/guanosine(34) in tRNA + 2 S-adenosyl-L-methionine = 2'-O-methylcytidine(32)/2'-O-methylguanosine(34) in tRNA + 2 S-adenosyl-L-homocysteine + 2 H(+)
- TrmA, tRNA/tmRNA/rRNA uracil-C5-methylase, TrmA/RlmC/RlmD family (COG2265; EC 2.1.1.35;EC 2.1.1.189;EC 2.1.1.190): DSM14862_RS00255 (WP_007118383.1, 407 aa)
  uridine(54) in tRNA + S-adenosyl-L-methionine = 5-methyluridine(54) in tRNA + S-adenosyl-L-homocysteine + H(+); uridine(747) in 23S rRNA + S-adenosyl-L-methionine = 5-methyluridine(747) in 23S rRNA + S-adenosyl-L-homocysteine + H(+); uridine(1939) in 23S rRNA + S-adenosyl-L-methionine = 5-methyluridine(1939) in 23S rRNA + S-adenosyl-L-homocysteine + H(+)
- TrmFO, Folate-dependent tRNA-U54 methylase TrmFO/GidA (COG1206; EC 2.1.1.74): DSM14862_RS06705 (WP_040701485.1, 446 aa)
  (1) uridine(54) in tRNA + (6R)-5,10-methylene-5,6,7,8-tetrahydrofolate + NADH + H(+) = 5-methyluridine(54) in tRNA + (6S)-5,6,7,8-tetrahydrofolate + NAD(+). (2) uridine(54) in tRNA + (6R)-5,10-methylene-5,6,7,8-tetrahydrofolate + NADPH + H(+) = 5-methyluridine(54) in tRNA + (6S)-5,6,7,8-tetrahydrofolate + NADP(+)
- TrmJ, tRNA-C32,U32 (ribose-2'-O)-methylase TrmJ or a related methyltransferase (COG0565; EC 2.1.1.200): DSM14862_RS07025 (WP_050770390.1, 254 aa)
  (1) cytidine(32) in tRNA + S-adenosyl-L-methionine = 2'-O-methylcytidine(32) in tRNA + S-adenosyl-L-homocysteine + H(+). (2) uridine(32) in tRNA + S-adenosyl-L-methionine = 2'-O-methyluridine(32) in tRNA + S-adenosyl-L-homocysteine + H(+)
- CmoM, tRNA-U34 5-carboxymethoxyuridine methylase CmoM (COG2227; EC:2.1.1.-): DSM14862_RS00200 (WP_007118372.1, 256 aa), DSM14862_RS16890 (WP_007120944.1, 792 aa), DSM14862_RS16895 (WP_113075756.1, 334 aa)
- TapT, tRNA-U47 aminocarboxypropyltransferase TapT (COG1187; EC:2.5.1.25): DSM14862_RS04395 (WP_007119217.1, 354 aa), DSM14862_RS06930 (WP_007119533.1, 188 aa), DSM14862_RS17605 (WP_007121221.1, 248 aa)
  a uridine in tRNA + S-adenosyl-L-methionine = a 3-[(3S)-3-amino-3-carboxypropyl]uridine in tRNA + S-methyl-5'-thioadenosine + H(+)
- TrmN6, tRNA1(Val) A37 N6-methylase TrmN6 (COG4123; EC 2.1.1.223): DSM14862_RS03200 (WP_007118973.1, 255 aa)
  adenosine(37) in tRNA1(Val) + S-adenosyl-L-methionine = N(6)-methyladenosine(37) in tRNA1(Val) + S-adenosyl-L-homocysteine + H(+)
- Trm14, tRNA-G6 N2-methylase Trm14 (COG0116; EC 2.1.1.256): DSM14862_RS11580 (WP_007120819.1, 371 aa)
  guanosine(6) in tRNA + S-adenosyl-L-methionine = N(2)-methylguanosine(6) in tRNA + S-adenosyl-L-homocysteine + H(+)
- TruA, tRNA-U38,U39,U40 pseudouridine synthase TruA (COG0101; EC 5.4.99.12): DSM14862_RS11350 (WP_007120549.1, 257 aa)
  uridine(38/39/40) in tRNA = pseudouridine(38/39/40) in tRNA
- TruB, tRNA-U55 pseudouridine synthase TruB (COG0130; EC 5.4.99.25): DSM14862_RS02115 (WP_007118758.1, 308 aa)
  uridine(55) in tRNA = pseudouridine(55) in tRNA
Not found in this genome: MiaE (COG4445), TcdA (COG1179), Bud32 (COG3642), Pcc1 (COG2892), Trm11 (COG1041), CCA1 (COG1746), Cgi121 (COG1617), Gcd14 (COG2519), Pus10 (COG1258), SEN2 (COG1676), Tan1 (COG1818), Thg1 (COG4021), TiaS (COG1571), TmcA (COG1444), TmcAL (COG1323), Trl1 (COG5324), Trm5 (COG2520), Dcm (COG0270), CmoB (COG0500), TrmK (COG2384), TrmL (COG0219), TrmO (COG1720), TrmR (COG4122), TrmY (COG1901), Trm1 (COG1867), Trm10 (COG2419), TruD (COG0585), Tyw1 (COG0731), Tyw3 (COG1590),  (COG2117)
